Organism: Sorghum bicolor
Source: MapMan bin assignment (PLAZA 5.0)

Large subunit (1):
- LOC8055065 (3-isopropylmalate dehydratase large subunit, chloroplastic)

Small subunit (1):
LOC8073966

MapMan bin: Amino acid metabolism > biosynthesis > pyruvate family > pyruvate-derived amino acids > leucine > isopropylmalate isomerase heterodimer
Identifier: 4.1.3.2.5.2
Parent bin: Amino acid metabolism > biosynthesis > pyruvate family > pyruvate-derived amino acids > leucine
Child terms with annotated genes: Amino acid metabolism > biosynthesis > pyruvate family > pyruvate-derived amino acids > leucine > isopropylmalate isomerase heterodimer > large subunit (1); Amino acid metabolism > biosynthesis > pyruvate family > pyruvate-derived amino acids > leucine > isopropylmalate isomerase heterodimer > small subunit (1)
